Transport, Outer Membrane Porin in Conexibacter woesei DSM 14684
Subsystem of EMBL GEMs Conexibacter woesei DSM 14684, a genome-scale metabolic model of Conexibacter woesei DSM 14684. It holds 68 reactions and 3 genes.
The model file names no subsystems; reactions are grouped by the subsystem or pathway that their identifiers have in BiGG, VMH, KEGG or MetaCyc, so a group may be only a fragment of its pathway.

1. 3 hydroxyphenylacetic acid transport via diffusion extracellular to periplasm (3hoxpactex)
   3 Hydroxyphenylacetic acid [extracellular space] ⇌ 3 Hydroxyphenylacetic acid [periplasm]
   Genes: WP_041733192.1

2. Acetate transport via diffusion (extracellular to periplasm) (ACtex)
   Acetate [extracellular space] ⇌ Acetate [periplasm]
   Genes: WP_012931542.1

3. GlcNAc-anhMurNAc transport via diffusion (extracellular to periplasm) (ANHGMtex)
   N-Acetyl-D-glucosamine(anhydrous)N-Acetylmuramic acid [extracellular space] ⇌ N-Acetyl-D-glucosamine(anhydrous)N-Acetylmuramic acid [periplasm]

4. L-arginine transport via diffusion (extracellular to periplasm) (ARGtex)
   L-Arginine [extracellular space] ⇌ L-Arginine [periplasm]

5. L-asparagine transport via diffusion (extracellular to periplasm) (ASNtex)
   L-Asparagine [extracellular space] ⇌ L-Asparagine [periplasm]

6. Arsenite transport via diffusion (extracellular to periplasm) (ASO3tex)
   Arsenite [extracellular space] ⇌ Arsenite [periplasm]

7. L-aspartate transport via diffusion (extracellular to periplasm) (ASPtex)
   L-Aspartate [extracellular space] ⇌ L-Aspartate [periplasm]

8. Butanesulfonate transport via diffusion (extracellular to periplasm) (BUTSO3tex)
   Butanesulfonate [extracellular space] ⇌ Butanesulfonate [periplasm]
   Genes: WP_012931542.1

9. Butyrate transport via diffusion (extracellular to periplasm) (BUTtex)
   Butyrate (n-C4:0) [extracellular space] ⇌ Butyrate (n-C4:0) [periplasm]
   Genes: WP_012931542.1

10. Calcium (Ca+2) transport via diffusion (extracellular to periplasm) (CA2tex), EC 3.6.3.8
   Calcium [extracellular space] ⇌ Calcium [periplasm]
   Genes: WP_012931542.1

11. Cadmium (Cd+2) transport via diffusion (extracellular to periplasm) (CD2tex)
   Cadmium [extracellular space] ⇌ Cadmium [periplasm]
   Genes: WP_012931542.1

12. Chloride (Cl-1) transport via diffusion (extracellular to periplasm) (CLtex)
   Chloride [extracellular space] ⇌ Chloride [periplasm]
   Genes: WP_012931542.1

13. CO2 transport via diffusion (extracellular to periplasm) (CO2tex)
   CO2 [extracellular space] ⇌ CO2 [periplasm]
   Genes: WP_012931542.1

14. Cobalt (Co+2) transport via diffusion (extracellular to periplasm) (COBALT2tex)
   Co2+ [extracellular space] ⇌ Co2+ [periplasm]
   Genes: WP_012931542.1

15. Copper (Cu+2) transport via diffusion (extracellular to periplasm) (CU2tex)
   Cu2+ [extracellular space] ⇌ Cu2+ [periplasm]
   Genes: WP_012931542.1

16. Copper (Cu+1) transport via diffusion (extracellular to periplasm) (CUtex)
   Cu+ [extracellular space] ⇌ Cu+ [periplasm]
   Genes: WP_012931542.1

17. D-Alanine transport via diffusion (extracellular to periplasm) (DALAtex)
   D-Alanine [extracellular space] ⇌ D-Alanine [periplasm]

18. D-arabinose transport via diffusion (extracellular to periplasm) (DARBtex)
   D Arabinose [extracellular space] ⇌ D Arabinose [periplasm]
   Genes: WP_041733192.1

19. Decanoate transport via diffusion (extracellular to periplasm) (DCAtex)
   Decanoate (n-C10:0) [extracellular space] ⇌ Decanoate (n-C10:0) [periplasm]

20. Ethanesulfonate transport via diffusion (extracellular to periplasm) (ETHSO3tex)
   Ethanesulfonate [extracellular space] ⇌ Ethanesulfonate [periplasm]
   Genes: WP_012931542.1

21. Ethanol transport via diffusion (extracellular to periplasm) (ETOHtex)
   Ethanol [extracellular space] ⇌ Ethanol [periplasm]
   Genes: WP_012931542.1

22. Iron (II) transport via diffusion (extracellular to periplasm) (FE2tex)
   Fe2+ [extracellular space] ⇌ Fe2+ [periplasm]
   Genes: WP_012931542.1

23. Iron (III) transport via diffusion (extracellular to periplasm) (FE3tex)
   Fe3+ [extracellular space] ⇌ Fe3+ [periplasm]
   Genes: WP_012931542.1

24. Formate transport via diffusion (extracellular to periplasm) (FORtex)
   Formate [extracellular space] ⇌ Formate [periplasm]
   Genes: WP_012931542.1

25. Glycero-3-phosphoethanolamine transport via diffusion (extracellular to periplasm) (G3PEtex)
   Sn-Glycero-3-phosphoethanolamine [extracellular space] ⇌ Sn-Glycero-3-phosphoethanolamine [periplasm]

26. Glucose transport via diffusion (extracellular to periplasm) (GLCtex)
   D-Glucose [extracellular space] ⇌ D-Glucose [periplasm]

27. D-glucuronat transport via diffusion (extracellular to periplasm) (GLCURtex)
   D-Glucuronate [extracellular space] ⇌ D-Glucuronate [periplasm]
   Genes: WP_012931542.1

28. L-glutamine transport via diffusion (extracellular to periplasm) (GLNtex)
   L-Glutamine [extracellular space] ⇌ L-Glutamine [periplasm]

29. L-glutamate transport via diffusion (extracellular to periplasm) (GLUtex)
   L-Glutamate [extracellular space] ⇌ L-Glutamate [periplasm]

30. Glycerol transport via diffusion (extracellular to periplasm) (GLYCtex)
   Glycerol [extracellular space] ⇌ Glycerol [periplasm]
   Genes: WP_012931542.1

31. Glutathione transport via diffusion (extracellular to periplasm) (GTHRDtex)
   Reduced glutathione [extracellular space] ⇌ Reduced glutathione [periplasm]

32. H2O transport via diffusion (extracellular to periplasm) (H2Otex)
   H2O [extracellular space] ⇌ H2O [periplasm]
   Genes: WP_012931542.1 or WP_012936874.1 (can also be spontaneous)

33. Hydrogen transport via diffusion (extracellular to periplasm) (H2tex)
   H2 [extracellular space] ⇌ H2 [periplasm]
   Genes: WP_012931542.1

34. Mercury (Hg+2) transport via diffusion (extracellular to periplasm) (HG2tex)
   Hg2+ [extracellular space] ⇌ Hg2+ [periplasm]

35. 3-(3-hydroxyphenyl)propionate transport via diffusion (extracellular to periplasm) (HPPPNtex)
   3-(3-hydroxy-phenyl)propionate [extracellular space] ⇌ 3-(3-hydroxy-phenyl)propionate [periplasm]

36. Proton transport via diffusion (extracellular to periplasm) (Htex)
   H+ [extracellular space] ⇌ H+ [periplasm]
   Genes: WP_012931542.1

37. Hexanoate transport via diffusion (extracellular to periplasm) (HXAtex)
   Hexanoate (n-C6:0) [extracellular space] ⇌ Hexanoate (n-C6:0) [periplasm]

38. Hypoxanthine transport via diffusion (extracellular to periplasm) (HYXNtex)
   Hypoxanthine [extracellular space] ⇌ Hypoxanthine [periplasm]
   Genes: WP_012931542.1

39. L-isoleucine transport via diffusion (extracellular to periplasm) (ILEtex)
   L-Isoleucine [extracellular space] ⇌ L-Isoleucine [periplasm]
   Genes: WP_012931542.1

40. Isethionate transport via diffusion (extracellular to periplasm) (ISETACtex)
   Isethionic acid [extracellular space] ⇌ Isethionic acid [periplasm]
   Genes: WP_012931542.1

41. Potassium transport via diffusion (extracellular to periplasm) (Ktex)
   Potassium [extracellular space] ⇌ Potassium [periplasm]
   Genes: WP_012931542.1

42. L-leucine transport via diffusion (extracellular to periplasm) (LEUtex)
   L-Leucine [extracellular space] ⇌ L-Leucine [periplasm]
   Genes: WP_012931542.1

43. L-lysine transport via diffusion (extracellular to periplasm) (LYStex)
   L-Lysine [extracellular space] ⇌ L-Lysine [periplasm]
   Genes: WP_012931542.1

44. Methanol transport via diffusion (extracellular to periplasm) (MEOHtex)
   Methanol [extracellular space] ⇌ Methanol [periplasm]
   Genes: WP_012931542.1

45. Magnesium (Mg+2) transport via diffusion (extracellular to periplasm) (MG2tex)
   Magnesium [extracellular space] ⇌ Magnesium [periplasm]
   Genes: WP_012931542.1

46. Manganese (Mn+2) transport via diffusion (extracellular to periplasm) (MNtex)
   Mn2+ [extracellular space] ⇌ Mn2+ [periplasm]
   Genes: WP_012931542.1

47. Methanesulfonate transport via diffusion (extracellular to periplasm) (MSO3tex)
   Methanesulfonate [extracellular space] ⇌ Methanesulfonate [periplasm]
   Genes: WP_012931542.1

48. Sodium transport via diffusion (extracellular to periplasm) (NAtex)
   Sodium [extracellular space] ⇌ Sodium [periplasm]
   Genes: WP_012931542.1

49. Ammonia transport via diffusion (extracellular to periplasm) (NH4tex)
   Ammonium [extracellular space] ⇌ Ammonium [periplasm]
   Genes: WP_012931542.1 (can also be spontaneous)

50. Nickel transport via diffusion (extracellular to periplasm) (NI2tex)
   Nickel [extracellular space] ⇌ Nickel [periplasm]
   Genes: WP_012931542.1

51. Nitrite transport via diffusion (extracellular to periplasm) (NO2tex)
   Nitrite [extracellular space] ⇌ Nitrite [periplasm]
   Genes: WP_012931542.1

52. Nitrate transport via diffusion (extracellular to periplasm) (NO3tex)
   Nitrate [extracellular space] ⇌ Nitrate [periplasm]
   Genes: WP_012931542.1

53. Octanoate transport via diffusion (extracellular to periplasm) (OCTAtex)
   Octanoate (n-C8:0) [extracellular space] ⇌ Octanoate (n-C8:0) [periplasm]

54. Phosphate transport via diffusion (extracellular to periplasm) (PItex)
   Phosphate [extracellular space] ⇌ Phosphate [periplasm]
   Genes: WP_012931542.1

55. Propionate transport via diffusion (PPAtex)
   Propionate (n-C3:0) [extracellular space] ⇌ Propionate (n-C3:0) [periplasm]
   Genes: WP_012931542.1

56. Phosphonate transport via diffusion (extracellular to periplasm) (PPTtex)
   Phosphonate [extracellular space] ⇌ Phosphonate [periplasm]

57. L-Prolinylglycine transport via diffusion (extracellular to periplasm) (PROGLYtex)
   L-Prolinylglycine [extracellular space] ⇌ L-Prolinylglycine [periplasm]

58. Putrescine transport via diffusion (extracellular to periplasm) (PTRCtex)
   Putrescine [extracellular space] ⇌ Putrescine [periplasm]

59. Pyruvate transport via diffusion (extracellular to periplasm) (PYRtex)
   Pyruvate [extracellular space] ⇌ Pyruvate [periplasm]
   Genes: WP_012931542.1

60. Ribose transport via diffusion (extracellular to periplasm) (RIBtex)
   D-Ribose [extracellular space] ⇌ D-Ribose [periplasm]

61. Salicin transport transport via diffusion extracellular to periplasm (SALCNtex)
   Salicin [extracellular space] ⇌ Salicin [periplasm]
   Genes: WP_041733192.1

62. Sulfate transport via diffusion (extracellular to periplasm) (SO4tex)
   Sulfate [extracellular space] ⇌ Sulfate [periplasm]
   Genes: WP_012931542.1

63. Spermidine transport via diffusion (extracellular to periplasm) (SPMDtex)
   Spermidine [extracellular space] ⇌ Spermidine [periplasm]

64. Sulfoaceate transport via diffusion (extracellular to periplasm) (SULFACtex)
   Sulfoacetate [extracellular space] ⇌ Sulfoacetate [periplasm]
   Genes: WP_012931542.1

65. Taurine transport via diffusion (extracellular to periplasm) (TAURtex)
   Taurine [extracellular space] ⇌ Taurine [periplasm]
   Genes: WP_012931542.1

66. L-valine transport via diffusion (extracellular to periplasm) (VALtex)
   L-Valine [extracellular space] ⇌ L-Valine [periplasm]
   Genes: WP_012931542.1

67. D-xylose transport via diffusion (extracellular to periplasm) (XYLtex)
   D-Xylose [extracellular space] ⇌ D-Xylose [periplasm]

68. Zinc (Zn+2) transport via diffusion (extracellular to periplasm) (Zn2tex)
   Zinc [extracellular space] ⇌ Zinc [periplasm]
   Genes: WP_012931542.1